# Aminobenzoate degradation - Sediminibacterium planctonicum
KEGG pathway sedt00627
Organism: Sediminibacterium planctonicum (Prokaryotes > Bacteria > Bacteroidota > Sediminibacterium)
The steps and any description are KEGG's general ones. This genome's genes are matched to them by orthology.
Class: Metabolism > Xenobiotics biodegradation and metabolism

## Reactions
* Hydroxylaminobenzene => 2-Aminophenol. 2-Aminophenol <=> Hydroxylaminobenzene (R05383, EC 5.4.4.1). Catalysed by (hydroxyamino)benzene mutase: hab (TEGAF0_12620).
* Phenol => 4-Hydroxybenzoate. 4-Hydroxybenzoate <=> Phenol + CO2 (R01238, EC 4.1.1.61). Catalysed by flavin prenyltransferase: TEGAF0_06030.
* Benzamide => Benzoate. Benzamide + H2O <=> Benzoate + Ammonia (R05590, EC 3.5.1.4). Catalysed by amidase: TEGAF0_19380.

## Compounds on the reference map, across all species
Catechol; Anthranilate; Phenol; 4-Hydroxybenzoate; Benzoate; 2,3-Dihydroxybenzoate; 3,4-Dihydroxybenzoate; Benzaldehyde; Aniline; p-Benzoquinone; Benzoyl-CoA; Hydroquinone; 4-Aminobenzoate; 3-Hydroxyanthranilate; 4-Hydroxybenzaldehyde; 4-Hydroxy-3-methoxy-benzaldehyde; 4-Nitrophenol; Crotonoyl-CoA; 1,2,3-Trihydroxybenzene; (S)-3-Hydroxybutanoyl-CoA; Gallate; o-Methoxyphenol; (R)-Mandelate; (S)-Mandelate; 2-Aminophenol; alpha-Oxo-benzeneacetic acid; Phloroglucinol; 2-Maleylacetate; 4-Nitrocatechol; Anthraniloyl-CoA; 4-Hydroxyaniline; Hydroxylaminobenzene; Phenolic phosphate; Benzene-1,2,4-triol; 4-Hydroxybenzoyl-CoA; (S)-4-Hydroxymandelate; 4-Nitrophenyl phosphate; 4-Hydroxyphenylglyoxylate; 2-Pyrone-4,6-dicarboxylate; 2-Aminomuconate semialdehyde; (1E)-4-Oxobut-1-ene-1,2,4-tricarboxylate; 4-Carboxy-2-hydroxymuconate semialdehyde; 2-Amino-5-oxocyclohex-1-enecarbonyl-CoA; 3-O-Methylgallate; Benzoyl phosphate; Vanillyl alcohol; 4-Aminobenzenesulfonate; Terephthalate; Parathion; Aminoparathion; Paraoxon; Diethylthiophosphoric acid; Diethylphosphoric acid; Vanillate; 4-Carboxy-4'-sulfoazobenzene; 4-Sulfocatechol; 3-Sulfomuconate; 4-Sulfolactone; Dihydrophloroglucinol; Nitrobenzene; Nitrosobenzene; 2-Hydroxy-1,4-benzoquinone; (R)-Mandelamide; 1,4-Cyclohexanedione; Benzonitrile; Benzamide; Syringic acid; 3-Nitrophenol; 3-Hydroxyaminophenol; Aminohydroquinone; Phenylboronic acid; o-Nitrobenzoate; o-Hydroxylaminobenzoate; Cyclopropanecarboxylate; Cyclopropanecarboxyl-CoA; 3-Hydroxy-5-oxohexanoate; 3-Hydroxy-5-oxohexanoyl-CoA; Thiobenzamide; Thiobenzamide S-oxide; Thiobenzamide S,S-dioxide; 5-Carboxyvanillic acid; 4-Carboxy-2-hydroxy-6-methoxy-6-oxohexa-2,4-dienoate; 5,5'-Dehydrodivanillate; 2,2',3-Trihydroxy-3'-methoxy-5,5'-dicarboxybiphenyl; 4-[2-(5-Carboxy-2-hydroxy-3-methoxyphenyl)-2-oxoethylidene]-2-hydroxy-2-pentenedioate; 4-Aminocatechol; 4-Nitrobenzoate; 4-Hydroxylaminobenzoate

## Related pathways
* Benzoate degradation; Tryptophan metabolism
